AGORA2 Erysipelatoclostridium ramosum ERR171271: Histidine metabolism
Organism: Erysipelatoclostridium ramosum ERR171271
11 reactions and 12 genes.

1. ATP phosphoribosyltransferase, EC 2.4.2.17
   ATP + 5-Phospho-alpha-D-ribose 1-diphosphate -> Diphosphate + 1-(5-Phosphoribosyl)-ATP  (cytosol)
   Genes: ERR171271.contigs.RAST.CDS.1513 or (unknown gene and ERR171271.contigs.RAST.CDS.1512)

2. phosphoribosyl-ATP pyrophosphatase, EC 3.6.1.31
   H2O + 1-(5-Phosphoribosyl)-ATP -> H+ + Diphosphate + 1-(5-Phosphoribosyl)-AMP  (cytosol)
   Genes: ERR171271.contigs.RAST.CDS.1519 and ERR171271.contigs.RAST.CDS.1519

3. phosphoribosyl-AMP cyclohydrolase, EC 3.5.4.19
   H2O + 1-(5-Phosphoribosyl)-AMP -> 1-(5-Phosphoribosyl)-5-[(5-phosphoribosylamino)methylideneamino]imidazole-4-carboxamide  (cytosol)
   Genes: ERR171271.contigs.RAST.CDS.1519 and ERR171271.contigs.RAST.CDS.1519

4. 1-(5-phosphoribosyl)-5-[(5-phosphoribosylamino)methylideneamino)imidazole-4-carboxamide isomerase, EC 5.3.1.16
   1-(5-Phosphoribosyl)-5-[(5-phosphoribosylamino)methylideneamino]imidazole-4-carboxamide <-> 5-[(5-phospho-1-deoxyribulos-1-ylamino)methylideneamino]-1-(5-phosphoribosyl)imidazole-4-carboxamide  (cytosol)
   Genes: ERR171271.contigs.RAST.CDS.1517

5. Imidazole-glycerol-3-phosphate synthase, EC 2.4.2.-
   L-glutamine + 5-[(5-phospho-1-deoxyribulos-1-ylamino)methylideneamino]-1-(5-phosphoribosyl)imidazole-4-carboxamide -> 5-Amino-1-(5-Phospho-D-ribosyl)imidazole-4-carboxamide + D-erythro-1-(Imidazol-4-yl)glycerol 3-phosphate + L-glutamate + H+  (cytosol)
   Genes: ERR171271.contigs.RAST.CDS.1518 and ERR171271.contigs.RAST.CDS.1516

6. imidazoleglycerol-phosphate dehydratase, EC 4.2.1.19
   D-erythro-1-(Imidazol-4-yl)glycerol 3-phosphate -> H2O + 3-(Imidazol-4-yl)-2-oxopropyl phosphate  (cytosol)
   Genes: ERR171271.contigs.RAST.CDS.1515

7. Histidinol-phosphate aminotransferase (EC 2.6.1.9)
   2-Oxoglutarate + L-Histidinol phosphate <-> L-glutamate + 3-(Imidazol-4-yl)-2-oxopropyl phosphate  (cytosol)
   Genes: ERR171271.contigs.RAST.CDS.1901 and unknown gene

8. Nforglu[c] amidohydrolase, EC 3.5.1.68
   H2O + N-Formyl-L-glutamate <-> Formate + L-glutamate  (cytosol)
   Genes: ERR171271.contigs.RAST.CDS.2224

9. histidinol-phosphatase, EC 3.1.3.15
   H2O + L-Histidinol phosphate -> L-Histidinol + phosphate  (cytosol)
   Genes: ERR171271.contigs.RAST.CDS.1668 or ERR171271.contigs.RAST.CDS.1520

10. L-histidinol:NAD+ oxidoreductase
   L-Histidinol + NAD+ <-> H+ + L-Histidinal + NADH  (cytosol)
   Genes: ERR171271.contigs.RAST.CDS.1514

11. L-histidinal:NAD+ oxidoreductase
   H2O + L-Histidinal + NAD+ -> 2 H+ + L-histidine + NADH  (cytosol)
   Genes: ERR171271.contigs.RAST.CDS.1514